Cysteine biosynthesis in Tepidiforma bonchosmolovskayae 3753O

Genome GCF_008838325.1 (Chloroflexota); 6 of 8 orthologous groups present.

- CysN, Sulfate adenylyltransferase large subunit (COG2895; EC 2.7.7.4): Tbon_RS13460 (WP_158068175.1, 425 aa)
- CysC, Adenylylsulfate kinase (COG0529; EC 2.7.1.25): Tbon_RS13470 (WP_225734649.1, 196 aa)
- CysH, Phosphoadenylyl sulfate (PAPS) reductase (COG0175; EC 1.8.4.8): Tbon_RS13465 (WP_225734648.1, 308 aa), Tbon_RS13475 (WP_158068177.1, 231 aa)
- CysI, Sulfite reductase beta subunit (hemoprotein) (COG0155; EC 1.8.1.2): Tbon_RS10130 (WP_158067593.1, 528 aa), Tbon_RS13480 (WP_158068178.1, 591 aa)
- CysE, Serine acetyltransferase (COG1045; EC 2.3.1.30): Tbon_RS05945 (WP_263970099.1, 230 aa), Tbon_RS08865 (WP_225734584.1, 211 aa), Tbon_RS14315 (WP_225734647.1, 194 aa)
- CysK, Cysteine synthase (COG0031; EC 2.5.1.47): Tbon_RS07535 (WP_158067068.1, 319 aa), Tbon_RS08070 (WP_225734579.1, 311 aa), Tbon_RS08085 (WP_098502483.1, 314 aa)
Not found in this genome: MET3 (COG2046), CysJ (COG0369)
